Sucrose metabolism in Peribacillus glennii

Class: Glycan biosynthesis. Proteins placed by automatic annotation (unreviewed entries).

Other members. Genes: D0466_21710 (A0A372L737)
